Folate transport and metabolism - Aquifex aeolicus
KEGG pathway aae04981
Organism: Aquifex aeolicus (Prokaryotes > Bacteria > Aquificota > Aquifex)
Genes are placed on KEGG's reference pathway by orthology. The organism may not use every step.
Class: Organismal Systems > Digestive system

Genes
* aq_1731: hypothetical protein [K01934; EC 6.3.3.2]
* glyA (aq_479): serine hydroxymethyl transferase [K00600; EC 2.1.2.1]
